Organism: Parahoeflea olei. Proteins placed by automatic annotation (unreviewed entries).

Sub-pathway: L-serine from 3-phospho-D-glycerate
Step 1 of 3: phosphoglycerate dehydrogenase (EC 1.1.1.95). Genes: AWJ14_09575 (A0A1C1Z0T8)
  (2R)-3-phosphoglycerate + NAD(+) = 3-phosphooxypyruvate + NADH + H(+) [RHEA:12641]
Step 2 of 3: phosphoserine transaminase (EC 2.6.1.52). Genes: AWJ14_09580 (A0A1C1Z0J4)
  O-phospho-L-serine + 2-oxoglutarate = 3-phosphooxypyruvate + L-glutamate [RHEA:14329]
Step 3 of 3: phosphoserine phosphatase (EC 3.1.3.3). Genes: AWJ14_14535 (A0A1C1YQA6)
  O-phospho-L-serine + H2O = L-serine + phosphate [RHEA:21208]
  O-phospho-D-serine + H2O = D-serine + phosphate [RHEA:24873]

Pathway: L-serine biosynthesis (amino-acid biosynthesis) in Parahoeflea olei.
